One subsystem of Path2Models BMID000000141467, a genome-scale metabolic model of Takifugu rubripes: 3 reactions and 2 genes.
The model assigns no subsystems; reactions are grouped by the KEGG pathway of their KEGG reaction, so a group may be only a fragment of its pathway. Arrows are two-way because the pipeline did not curate directions.

- 2 Farnesyl diphosphate ⇌ diphosphate(3-) + presqualene diphosphate in the intracellular. farnesyl-diphosphate:farnesyl-diphosphate farnesyltransferase (EC 2.5.1.-, 2.5.1.103, 2.5.1.21, 2.5.1.96), encoded by fdft1.
- H(+) + presqualene diphosphate + NADPH ⇌ diphosphate(3-) + squalene + NADP(+) in the intracellular. presqualene-diphosphate diphosphate-lyase (reducing, squalene-forming) (EC 1.3.1.-, 1.3.1.96, 2.5.1.21), encoded by fdft1.
- H(+) + squalene + dioxygen + NADPH ⇌ (S)-2,3-epoxysqualene + H2O + NADP(+) in the intracellular. squalene,NADPH:oxygen oxidoreductase (2,3-epoxidizing) (EC 1.14.13.132, 1.14.99.7), encoded by sqlea.

Genes: fdft1, sqlea

Subsystem: Sesquiterpenoid and triterpenoid biosynthesis